Organism: Arabidopsis halleri
Source: PlantRegMap
Method: promoter scan with the factor's binding motif, no further support

Genes with the motif in their promoter (96):
Araha.0018s0016, Araha.0387s0001, Araha.0539s0001, Araha.0602s0004, Araha.0602s0006, Araha.0602s0018, Araha.0656s0018, Araha.0656s0019, Araha.0689s0010, Araha.0689s0011, Araha.0746s0004, Araha.10017s0004, Araha.10539s0004, Araha.10789s0012, Araha.1084s0048, Araha.10896s0006, Araha.1149s0001, Araha.11658s0002, Araha.11756s0232, Araha.11756s0248, Araha.12133s0003, Araha.12146s0013, Araha.12210s0020, Araha.12215s0012, Araha.12291s0008,
Araha.12445s0002, Araha.12661s0002, Araha.13126s0004, Araha.1323s0002, Araha.13578s0002, Araha.13660s0001, Araha.13949s0006, Araha.14063s0001, Araha.1433s0008, Araha.1433s0011, Araha.14384s0001, Araha.15917s0002, Araha.15917s0003, Araha.1623s0006, Araha.17178s0001, Araha.1819s0005, Araha.18696s0003, Araha.19195s0002, Araha.20560s0008, Araha.21183s0001, Araha.2152s0039, Araha.2163s0003, Araha.2306s0001, Araha.23215s0002, Araha.2389s0027,
Araha.2637s0014, Araha.26847s0002, Araha.2699s0010, Araha.2699s0011, Araha.27014s0010, Araha.2771s0008, Araha.2816s0008, Araha.28327s0001, Araha.28640s0001, Araha.28833s0003, Araha.3055s0006, Araha.3124s0003, Araha.31503s0003, Araha.31673s0014, Araha.31974s0003, Araha.31974s0004, Araha.32804s0002, Araha.33222s0002, Araha.33603s0001, Araha.3398s0006, Araha.3455s0003, Araha.40054s0002, Araha.40083s0001, Araha.43278s0002, Araha.43530s0002,
Araha.45442s0001, Araha.5140s0006, Araha.5354s0010, Araha.5372s0005, Araha.55135s0001, Araha.56135s0001, Araha.5821s0005, Araha.5843s0001, Araha.6635s0001, Araha.66627s0001, Araha.67126s0002, Araha.6872s0008, Araha.6872s0009, Araha.6988s0001, Araha.6988s0002, Araha.7299s0002, Araha.7299s0003, Araha.7513s0013, Araha.7837s0002, Araha.7900s0005, Araha.8855s0006

Regulon: Araha.2490s0006 targets
